Transport, Outer Membrane in Aliagarivorans marinus DSM 23064
Subsystem of EMBL GEMs Aliagarivorans marinus DSM 23064, a genome-scale metabolic model of Aliagarivorans marinus DSM 23064. It holds 36 reactions and 18 genes.
The model file names no subsystems; reactions are grouped by the subsystem or pathway that their identifiers have in BiGG, VMH, KEGG or MetaCyc, so a group may be only a fragment of its pathway.

1. 1,4-alpha-D-glucan transport via diffusion (extracellular to periplasm) irreversible, EC 2.4.1.161
   1,4-alpha-D-glucan [extracellular space] → 1,4-alpha-D-glucan [periplasm]
   Genes: WP_026972057.1

2. Adenosine transport via diffusion (extracellular to periplasm)
   Adenosine [extracellular space] ⇌ Adenosine [periplasm]
   Genes: WP_026971734.1

3. Arsenate transporter (extracellular to periplasm)
   Arsenate [extracellular space] ⇌ Arsenate [periplasm]
   Genes: WP_035480711.1

4. Butanol transport via diffusion (extracellular to periplasm)
   Butanol [extracellular space] ⇌ Butanol [periplasm]
   Genes: WP_035480711.1

5. Chloramphenicol transport via TolC system
   Chloramphenicol [periplasm] + H+ [periplasm] → H+ [cytosol] + Chloramphenicol [extracellular space]
   Genes: WP_026972107.1 and WP_026972451.1 and WP_026972452.1

6. Fatty acid (dodecanoate) transport via facilitated irreversible diffusion (extracellular to periplasm)
   Dodecanoate (n-C12:0) [extracellular space] → Dodecanoate (n-C12:0) [periplasm]
   Genes: WP_026972785.1

7. Doxorubicin transport via TolC system
   Doxorubicin [periplasm] + H+ [periplasm] → H+ [cytosol] + Doxorubicin [extracellular space]
   Genes: WP_026972107.1 and WP_026972451.1 and WP_026972452.1

8. Fe(III)hydroxamine transport via ton system (extracellular)
   Fe(III)hydroxamate [extracellular space] + H+ [periplasm] → H+ [cytosol] + Fe(III)hydroxamate [periplasm]
   Genes: WP_026960320.1 and WP_026960321.1 and WP_026970450.1 and WP_035478921.1

9. Fe-enterobactin transport via ton system (extracellular)
   Fe-enterobactin [extracellular space] + H+ [periplasm] → H+ [cytosol] + Fe-enterobactin [periplasm]

10. Fusidic acid transport via TolC system
   Fusidic acid [periplasm] + H+ [periplasm] → H+ [cytosol] + Fusidic acid [extracellular space]
   Genes: WP_026972107.1 and WP_026972451.1 and WP_026972452.1

11. Guanine transport via diffusion (extracellular to periplasm)
   Guanine [extracellular space] ⇌ Guanine [periplasm]
   Genes: WP_026971734.1 or WP_035480711.1

12. Bicarbonate transport via diffusion (extracellular to periplasm)
   Bicarbonate [extracellular space] ⇌ Bicarbonate [periplasm]

13. Hexadecanoate transport via facilitated irreversible diffusion (extracellular to periplasm)
   Hexadecanoate (n-C16:0) [extracellular space] → Hexadecanoate (n-C16:0) [periplasm]
   Genes: WP_026972785.1

14. Hexadecenoate transport via facilitated irreversible diffusion (extracellular to periplasm)
   Hexadecenoate (n-C16:1) [extracellular space] → Hexadecenoate (n-C16:1) [periplasm]
   Genes: WP_026972785.1

15. 4-hydroxyphenylacetate transport via diffusion (extracellular to periplasm)
   4-Hydroxyphenylacetate [extracellular space] ⇌ 4-Hydroxyphenylacetate [periplasm]
   Genes: WP_026972923.1 or WP_026973480.1 or WP_035478981.1 or WP_051333764.1 or WP_084428949.1

16. Inosine transport via diffusion (extracellular to periplasm)
   Inosine [extracellular space] ⇌ Inosine [periplasm]
   Genes: WP_026971734.1

17. KDO(2)-lipid IV A transport via vector (periplasm to extracellular)
   KDO(2)-lipid IV(A) [periplasm] → KDO(2)-lipid IV(A) [extracellular space]

18. Maltohexaose transport via diffusion (extracellular to periplasm) irreversible
   Maltohexaose [extracellular space] → Maltohexaose [periplasm]
   Genes: WP_026972057.1

19. MaltopentaoseMaltotriose transport via diffusion (extracellular to periplasm) irreversible
   Maltopentaose [extracellular space] → Maltopentaose [periplasm]
   Genes: WP_026972057.1

20. MaltoseMaltotriose transport via diffusion (extracellular to periplasm) irreversible
   Maltose [extracellular space] → Maltose [periplasm]
   Genes: WP_026972057.1

21. Maltotriose transport via diffusion (extracellular to periplasm) irreversible
   Maltotriose [extracellular space] → Maltotriose [periplasm]
   Genes: WP_026972057.1

22. MaltotetraoseMaltotriose transport via diffusion (extracellular to periplasm) irreversible
   Maltotetraose [extracellular space] → Maltotetraose [periplasm]
   Genes: WP_026972057.1

23. Minocycline transport via TolC system
   H+ [periplasm] + Minocycline [periplasm] → H+ [cytosol] + Minocycline [extracellular space]
   Genes: WP_026972107.1 and WP_026972451.1 and WP_026972452.1

24. Octadecanoate transport via facilitated irreversible diffusion (extracellular to periplasm)
   Octadecanoate (n-C18:0) [extracellular space] → Octadecanoate (n-C18:0) [periplasm]
   Genes: WP_026972785.1

25. Octadecenoate (n-C18:1) transport via facilitated irreversible diffusion (extracellular to periplasm)
   Octadecenoate (n-C18:1) [extracellular space] → Octadecenoate (n-C18:1) [periplasm]
   Genes: WP_026972785.1

26. Oxalate:Formate antiporter (extracellular to periplasm)
   Oxalate [extracellular space] ⇌ Oxalate [periplasm]
   Genes: WP_035480711.1

27. Salmochelin S4 Fe III transport via ton system extracellular
   H+ [periplasm] + Salmochelin-S4-Fe-III [extracellular space] → H+ [cytosol] + Salmochelin-S4-Fe-III [periplasm]
   Genes: (WP_026960320.1 and WP_026960321.1 and WP_026970450.1 and WP_026970504.1) or (WP_026960320.1 and WP_026960321.1 and WP_026970450.1 and WP_051333274.1)

28. Toluene  outer membrane porin transport
   Toluene [extracellular space] ⇌ Toluene [periplasm]
   Genes: WP_035480711.1

29. Tetradecanoate transport via facilitated irreversible diffusion (extracellular to periplasm)
   Tetradecanoate (n-C14:0) [extracellular space] → Tetradecanoate (n-C14:0) [periplasm]
   Genes: WP_026972785.1

30. Tetradecenoate transport via facilitated irreversible diffusion (extracellular to periplasm)
   Tetradecenoate (n-C14:1) [extracellular space] → Tetradecenoate (n-C14:1) [periplasm]
   Genes: WP_026972785.1

31. Tetracycline transport via TolC system
   H+ [periplasm] + Tetracycline [periplasm] → H+ [cytosol] + Tetracycline [extracellular space]
   Genes: WP_026972107.1 and WP_026972451.1 and WP_026972452.1

32. Uridine transport via diffusion (extracellular to periplasm)
   Uridine [extracellular space] ⇌ Uridine [periplasm]
   Genes: WP_026971734.1

33. Novobiocin transport via diffusion (extracellular to periplasm)
   Novobiocin [extracellular space] ⇌ Novobiocin [periplasm]
   Genes: none (spontaneous)

34. Novobiocin transport via TolC system
   H+ [periplasm] + Novobiocin [periplasm] → H+ [cytosol] + Novobiocin [extracellular space]
   Genes: WP_026972107.1 and WP_026972451.1 and WP_026972452.1

35. Rifampin transport via diffusion (extracellular to periplasm)
   Rifampin [extracellular space] ⇌ Rifampin [periplasm]
   Genes: none (spontaneous)

36. Rifampin transport via TolC system
   H+ [periplasm] + Rifampin [periplasm] → H+ [cytosol] + Rifampin [extracellular space]
   Genes: WP_026972107.1 and WP_026972451.1 and WP_026972452.1

Genes: WP_026972057.1, WP_026971734.1, WP_035480711.1, WP_026972107.1, WP_026972451.1, WP_026972452.1, WP_026972785.1, WP_026960320.1, WP_026960321.1, WP_026970450.1, WP_035478921.1, WP_026972923.1, WP_026973480.1, WP_035478981.1, WP_051333764.1, WP_084428949.1, WP_026970504.1, WP_051333274.1